Pathway: Exopolysaccharide biosynthesis - Chlorobium phaeobacteroides BS1
KEGG pathway cpb00543
Organism: Chlorobium phaeobacteroides BS1 (Prokaryotes > Bacteria > Chlorobiota > Chlorobium)
Genes are placed on KEGG's reference pathway by orthology. The organism may not use every step.
Class: Metabolism > Glycan biosynthesis and metabolism

[Genes]
Cphamn1_1974: glycosyl transferase family 4 [K02851; EC 2.7.8.33, 2.7.8.35]
Cphamn1_0921: serine O-acetyltransferase [K00640; EC 2.3.1.30]
